Organism: Thiemannella venezuelensis. Proteins placed by automatic annotation (unreviewed entries).

Member: N-acylneuraminate cytidylyltransferase (EC 2.7.7.43). Genes: FHS22_003484 (A0A841D1S2)
  an N-acylneuraminate + CTP = a CMP-N-acyl-beta-neuraminate + diphosphate [RHEA:11344]

Pathway: N-acetylneuraminate metabolism (amino-sugar metabolism) in Thiemannella venezuelensis.
